[NiFe] hydrogenase maturation in Streptosporangium becharense

Class: Protein modification. Proteins placed by automatic annotation (unreviewed entries).

Member. Genes: F4562_005068 (A0A7W9IKK0)
  C-terminal L-cysteinyl-[HypE protein] + carbamoyl phosphate + ATP + H2O = C-terminal S-carboxamide-L-cysteinyl-[HypE protein] + AMP + phosphate + diphosphate + H(+) [RHEA:55636]
